Organism: Oryza rufipogon

Inferred computationally, by protein orthology, from the curated rice pathway; names of forms and residue numbers follow that pathway's proteins.

Steps:

(1) sulfate+ATP->diphosphate+adenosine 5'-phosphosulfate
Reaction: ATP + SO4(2-) → APS + diphosphate
Takes place in: plastid stroma
Catalysed by: sulfate adenylyltransferase, sulfate adenylyltransferase (ATP) activity (EC 2.7.7.4)
Where:
  SO4(2-) = sulfate
  APS = 5'-adenylyl sulfate(2-)
  sulfate adenylyltransferase = any of ORUFI03G35180, ORUFI04G00650

Genes (2): ORUFI03G35180, ORUFI04G00650

Name of the pathway: Sulfate activation for sulfonation
Plant Reactome R-ORU-1119529; GO: 3'-phosphoadenosine 5'-phosphosulfate biosynthetic process (GO:0050428)

Parent pathway: Inorganic nutrients metabolism